MapMan bin: Carbohydrate metabolism > starch metabolism > degradation > maltose metabolism
Species: Glycine max
Database: MapMan bin assignment (PLAZA 5.0)
Identifier: 3.2.3.5
Parent bin: Carbohydrate metabolism > starch metabolism > degradation
Child terms with annotated genes: Carbohydrate metabolism > starch metabolism > degradation > maltose metabolism > cytosolic glucanotransferase (DPE2) (2); Carbohydrate metabolism > starch metabolism > degradation > maltose metabolism > cytosolic alpha-glucan phosphorylase (3)

Carbohydrate metabolism > starch metabolism > degradation > maltose metabolism > cytosolic glucanotransferase (DPE2) (2):
LOC100793021 LOC100809128

Carbohydrate metabolism > starch metabolism > degradation > maltose metabolism > cytosolic alpha-glucan phosphorylase (3):
- LOC100779066 (glycogen phosphorylase 1)
- LOC100789789 (alpha-glucan phosphorylase, H isozyme)
- LOC100807501 (alpha-glucan phosphorylase, H isozyme)
